Purine metabolism in Streptococcus lactarius
Subsystem of 684066.8 (emmamglass/ProbioticsAndWomensHealth), a genome-scale metabolic model of Streptococcus lactarius. It holds 65 reactions and 69 genes.
The model file names no subsystems; reactions are grouped by the subsystem or pathway that their identifiers have in BiGG, VMH, KEGG or MetaCyc, so a group may be only a fragment of its pathway.
Gene identifiers with a prefix, such as cohn:KCTCHS21_35980, appear to be sequence matches in KEGG and can belong to other species.

1. 3.6.4.9-RXN (rxn38233_c), EC 3.6.1.15, 3.6.1.3, 3.6.1.5
   H2O + ATP => ADP + Phosphate + H+  (cytosol)
   Genes: cohn:KCTCHS21_35980 or seqi:A6J79_08370 or tbi:Tbis_2120 or gtl:EP073_03100 or saf:SULAZ_1426

2. Deoxyguanosine:orthophosphate ribosyltransferase (rxn01446_c), EC 2.4.2.1, 2.4.2.4
   Guanine + deoxyribose-1-phosphate => Deoxyguanosine + Phosphate  (cytosol)
   Genes: ssa:SSA_2046 or scp:HMPREF0833_10408 or scp:HMPREF0833_10411

3. Deoxyinosine:orthophosphate ribosyltransferase (rxn01985_c), EC 2.4.2.1, 2.4.2.4
   HYXN + deoxyribose-1-phosphate => Deoxyinosine + Phosphate  (cytosol)
   Genes: ssa:SSA_2046 or scp:HMPREF0833_10408 or scp:HMPREF0833_10411

4. Deoxyadenosine Aminohydrolase (rxn32204_c), EC 3.5.4.4
   H2O + H+ + Deoxyadenosine <=> NH3 + Deoxyinosine  (cytosol)
   Genes: scp:HMPREF0833_10783

5. 2'-Deoxyguanosine 5'-diphosphate:oxidized-thioredoxin (rxn30429_c), EC 1.17.4.1
   GDP + trdrd <=> dGDP + H2O + trdox  (cytosol)
   Genes: acu:Atc_2530 or jpo:G7058_09485 or sip:N597_02715 or abi:Aboo_1160 or scp:HMPREF0833_10199

6. Dgmp Phosphotransferase (rxn32939_c), EC 2.7.4.12, 2.7.4.8
   ATP + H+ + dGMP <=> ADP + dGDP  (cytosol)
   Genes: scp:HMPREF0833_12010

7. dATP:pyruvate O2-phosphotransferase (rxn35430_c), EC 2.7.1.40
   Phosphoenolpyruvate + H+ + dGDP <=> Pyruvate + dGTP  (cytosol)
   Genes: scp:HMPREF0833_10250

8. GTP:pyruvate 2-O-phosphotransferase (rxn35442_c), EC 2.7.1.40
   GDP + Phosphoenolpyruvate + H+ <=> Pyruvate + GTP  (cytosol)
   Genes: scp:HMPREF0833_10250

9. dATP:pyruvate 2-O-phosphotransferase (rxn35439_c), EC 2.7.1.40
   Phosphoenolpyruvate + H+ + dADP <=> dATP + Pyruvate  (cytosol)
   Genes: scp:HMPREF0833_10250

10. 2'-Deoxyguanosine 5'-triphosphate diphosphohydrolase (rxn32974_c), EC 3.6.1.-, 3.6.1.19
   dGTP + H2O => dGMP + PPi + 2 H+  (cytosol)
   Genes: ntr:B0W44_04475 or pbq:C3V37_07720 or scp:HMPREF0833_11032 or htq:FRZ44_51300

11. 2'-Deoxyguanosine 5'-monophosphate phosphohydrolase (rxn32378_c), EC 3.1.3.5
   H2O + dGMP => Phosphate + Deoxyguanosine  (cytosol)
   Genes: scf:Spaf_1712 or bih:BIP78_1623

12. 2'-Deoxyadenosine 5'-diphosphate:oxidized-thioredoxin (rxn30428_c), EC 1.17.4.1
   ADP + trdrd <=> dADP + H2O + trdox  (cytosol)
   Genes: acu:Atc_2530 or jpo:G7058_09485 or sip:N597_02715 or abi:Aboo_1160 or scp:HMPREF0833_10199

13. Atp:Damp Phosphotransferase (rxn32473_c), EC 2.7.4.11, 2.7.4.3
   ATP + H+ + dAMP <=> ADP + dADP  (cytosol)
   Genes: spn:SP_0231

14. 2'-Deoxyinosine-5'-triphosphate pyrophosphohydrolase (rxn02518_c), EC 3.6.1.-, 3.6.1.19
   dITP + H2O => dIMP + PPi + 2 H+  (cytosol)
   Genes: ntr:B0W44_04475 or pbq:C3V37_07720 or scp:HMPREF0833_11032 or htq:FRZ44_51300

15. XTP pyrophosphohydrolase (rxn01962_c), EC 3.6.1.-, 3.6.1.19, 3.6.1.66
   XTP + H2O => XMP + PPi + 2 H+  (cytosol)
   Genes: ntr:B0W44_04475 or pbq:C3V37_07720 or scp:HMPREF0833_11032 or htq:FRZ44_51300

16. Gmp Synthetase (rxn27919_c), EC 6.3.4.1, 6.3.5.2
   ATP + NH3 + XMP => PPi + AMP + 3 H+ + GMP  (cytosol)
   Genes: scf:Spaf_1039 or nfv:FAH67_03180

17. 5'-AMP nucleotidase (rxn30908_c), EC 3.1.3.5
   H2O + GMP <=> Phosphate + Guanosine  (cytosol)
   Genes: scf:Spaf_1712 or bih:BIP78_1623

18. Inosine-5'-Phosphate:Nadp+ Oxidoreductase (Aminating) (rxn00837_c), EC 1.6.6.8, 1.7.1.7
   NADPH + 2 H+ + GMP => NADP + NH3 + IMP  (cytosol)
   Genes: scf:Spaf_1023

19. ADENYLOSUCCINATE-SYNTHASE-RXN (rxn27686_c), EC 6.3.4.4
   L-Aspartate + GTP + IMP => Adenylosuccinate + Phosphate + GDP + 2 H+  (cytosol)
   Genes: scf:Spaf_1973

20. 6-N-(1,2-dicarboxyethyl)AMP AMP-lyase (rxn27708_c), EC 4.3.2.2
   Adenylosuccinate <=> AMP + Fumarate  (cytosol)
   Genes: stf:Ssal_02128

21. 6-N-(1,2-Dicarboxyethyl)Amp Amp-Lyase (rxn35698_c), EC 4.3.2.2
   SAICAR <=> Fumarate + AICAR  (cytosol)
   Genes: stf:Ssal_02128

22. 10-Formyltetrahydrofolate:5'-phosphoribosyl-5-amino-4- (rxn27692_c), EC 2.1.2.3
   10-Formyltetrahydrofolate + AICAR <=> Tetrahydrofolate + FAICAR  (cytosol)
   Genes: ssr:SALIVB_0049

23. Phosphoribosylglycinamide Formyltransferase (rxn32750_c), EC 2.1.2.2
   10-Formyltetrahydrofolate + GAR <=> H+ + Tetrahydrofolate + N-Formyl-GAR  (cytosol)
   Genes: stf:Ssal_02137

24. Phosphoribosylformylglycinamidine Synthase (rxn32174_c), EC 6.3.5.3
   H2O + ATP + L-Glutamine + N-Formyl-GAR => ADP + Phosphate + L-Glutamate + H+ + 5'-Phosphoribosylformylglycinamidine  (cytosol)
   Genes: scp:HMPREF0833_11504

25. Phosphoribosylformylglycinamidine Cyclo-Ligase (rxn32851_c), EC 6.3.3.1
   5'-Phosphoribosylformylglycinamidine + ATP <=> ADP + Phosphate + H+ + AIR  (cytosol)
   Genes: stra:ATM98_07175

26. 5-Amino-1-(5-Phospho-D-Ribosyl)Imidazole:Carbon-Dioxide Ligase (Adp-Forming) (rxn05114_c), EC 6.3.4.18
   AIR + ATP + H2CO3 => 5-phosphoribosyl-5-carboxyaminoimidazole + ADP + Phosphate + 2 H+  (cytosol)
   Genes: scp:HMPREF0833_11512

27. IMP 1,2-hydrolase (decyclizing) (rxn30710_c), EC 2.1.2.3, 3.5.4.10
   FAICAR => H2O + IMP  (cytosol)
   Genes: ssr:SALIVB_0049

28. IMP dehydrogenase (rxn27944_c), EC 1.1.1.205
   H2O + NAD + IMP <=> NADH + H+ + XMP  (cytosol)
   Genes: scp:HMPREF0833_11466

29. GMP synthase (rxn38134_c), EC 6.3.5.2
   H2O + ATP + L-Glutamine + XMP => PPi + AMP + L-Glutamate + 3 H+ + GMP  (cytosol)
   Genes: scf:Spaf_1039 or nfv:FAH67_03180

30. Guanylate Kinase (rxn32176_c), EC 2.7.4.8
   ATP + H+ + GMP <=> ADP + GDP  (cytosol)
   Genes: scp:HMPREF0833_12010

31. Xanthosine 5'-Phosphate Phosphohydrolase (rxn33762_c), EC 3.1.3.5
   H2O + XMP => Phosphate + Xanthosine  (cytosol)
   Genes: scf:Spaf_1712 or bih:BIP78_1623

32. 5'-AMP nucleotidase (rxn30907_c), EC 3.1.3.5, 3.1.3.99
   H2O + IMP <=> Phosphate + Inosine  (cytosol)
   Genes: scf:Spaf_1712 or bih:BIP78_1623

33. Adenosine Deaminase (rxn31942_c), EC 3.5.4.4
   H2O + H+ + Adenosine <=> NH3 + Inosine  (cytosol)
   Genes: scp:HMPREF0833_10783

34. GTP diphosphohydrolase (diphosphate-forming) (rxn33568_c), EC 3.6.1.19, 3.6.1.8
   GTP + H2O => GMP + PPi + 2 H+  (cytosol)
   Genes: ntr:B0W44_04475 or pbq:C3V37_07720 or scp:HMPREF0833_11032 or htq:FRZ44_51300

35. Inosine 5'-triphosphate pyrophosphohydrolase (rxn32148_c), EC 3.6.1.-, 3.6.1.19, 3.6.1.8
   ITP + H2O => IMP + PPi + 2 H+  (cytosol)
   Genes: ntr:B0W44_04475 or pbq:C3V37_07720 or scp:HMPREF0833_11032 or htq:FRZ44_51300

36. 5-carboxyamino-1-(5-phospho-D-ribosyl)imidazole carboxymutase (rxn05115_c), EC 5.4.99.18
   5'-Phosphoribosyl-4-carboxy-5-aminoimidazole => 5-phosphoribosyl-5-carboxyaminoimidazole + H+  (cytosol)
   Genes: aell:AELL_0502 or scp:HMPREF0833_11511

37. Diphosphate 5-Phospho-Alpha-D-Ribosyltransferase (rxn32386_c), EC 2.4.2.22, 2.4.2.7, 2.4.2.8
   PRPP + Guanine => PPi + H+ + GMP  (cytosol)
   Genes: syf:Synpcc7942_2454 or scp:HMPREF0833_11487 or scp:HMPREF0833_10787 or scf:Spaf_1024 or pchi:PC41400_10305

38. 1-(5'-Phosphoribosyl)-5-Amino-4-Imidazolecarboxamide:Pyrophosphate Phosphoribosyltransferase (rxn03039_c), EC 2.4.2.7
   5-Amino-4-imidazolecarboxyamide + PRPP => AICAR + PPi + H+  (cytosol)
   Genes: syf:Synpcc7942_2454 or scp:HMPREF0833_10787

39. Adenylate Cyclase, Nucleus (rxn35429_c), EC 4.6.1.1
   ATP => cAMP + PPi + H+  (cytosol)
   Genes: lbo:LBWT_16550 or same:SAMCFNEI73_pA0217 or aba:Acid345_2395 or bof:FQV39_14950 or arp:NIES39_E02730 or niy:FQ775_12095 or lfs:HFV01_24045 or smb:smi_0848

40. Adenosine 3',5'-Phosphate 5'-Nucleotidohydrolase, Nucleus (rxn35432_c), EC 3.1.4.17, 3.1.4.53
   H2O + cAMP => AMP + H+  (cytosol)
   Genes: ccoh:SAMEA4530647_0482

41. Guanylate Cyclase, Nucleus (rxn35443_c), EC 4.6.1.1, 4.6.1.2
   GTP => cGMP + PPi + H+  (cytosol)
   Genes: lbo:LBWT_16550 or same:SAMCFNEI73_pA0217 or aba:Acid345_2395 or bof:FQV39_14950 or arp:NIES39_E02730 or niy:FQ775_12095 or lfs:HFV01_24045 or smb:smi_0848

42. Gtp Diphosphokinase (rxn33193_c), EC 2.7.6.5
   ATP + GTP <=> Guanosine 5'-triphosphate,3'-diphosphate + AMP + 2 H+  (cytosol)
   Genes: scp:HMPREF0833_10451 or scp:HMPREF0833_11701

43. Guanosine-5'-Triphosphate,3'-Diphosphate Pyrophosphatase (rxn33412_c), EC 3.6.1.11, 3.6.1.40
   H2O + Guanosine 5'-triphosphate,3'-diphosphate => Phosphate + H+ + Guanosine 3',5'-bis(diphosphate)  (cytosol)
   Genes: tav:G4V39_10830

44. Guanosine-3',5'-bis(diphosphate) 3'-pyrophosphohydrolase (rxn33062_c), EC 3.1.7.2
   Guanosine 3',5'-bis(diphosphate) + H2O => PPi + GDP  (cytosol)
   Genes: scp:HMPREF0833_11701

45. Sulfate Adenylyltransferase (rxn33490_c), EC 2.7.7.4
   PPi + APS => Sulfate + ATP  (cytosol)
   Genes: gao:A2G06_08380 or bvl:BF3285c1_0489 or xau:Xaut_1400 or fer:FNB15_04195 or bob:GN304_01215 or rpd:RPD_1153 or gur:Gura_3828

46. 5'-Nucleotidase (rxn31973_c), EC 3.1.3.5
   H2O + AMP => Phosphate + Adenosine  (cytosol)
   Genes: scf:Spaf_1712 or bih:BIP78_1623

47. Purine Nucleoside Phosphorylase (rxn30188_c), EC 2.4.2.1
   Adenosine + Phosphate <=> Adenine + Ribose 1-phosphate  (cytosol)
   Genes: ssa:SSA_2046 or scp:HMPREF0833_10408 or scp:HMPREF0833_10411

48. Deoxyadenosine:orthophosphate ribosyltransferase (rxn01859_c), EC 2.4.2.1
   Adenine + deoxyribose-1-phosphate => Deoxyadenosine + Phosphate  (cytosol)
   Genes: ssa:SSA_2046 or scp:HMPREF0833_10408 or scp:HMPREF0833_10411

49. ADENPRIBOSYLTRAN-RXN (rxn38024_c), EC 2.4.2.7, 2.4.2.8
   PRPP + Adenine => PPi + AMP + H+  (cytosol)
   Genes: syf:Synpcc7942_2454 or scp:HMPREF0833_11487 or scp:HMPREF0833_10787

50. Inosine:Phosphate Alpha-D-Ribosyltransferase (rxn01358_c), EC 2.4.2.1, 2.4.2.15
   HYXN + Ribose 1-phosphate => Inosine + Phosphate  (cytosol)
   Genes: ssa:SSA_2046 or scp:HMPREF0833_10408 or scp:HMPREF0833_10411

51. Xanthosine:Orthophosphate Ribosyltransferase (rxn33382_c), EC 2.4.2.-, 2.4.2.1
   XAN + Ribose 1-phosphate => Xanthosine + Phosphate  (cytosol)
   Genes: ssa:SSA_2046 or scp:HMPREF0833_10408 or scp:HMPREF0833_10411

52. Purine Nucleoside Phosphorylase (rxn30189_c), EC 2.4.2.1, 2.4.2.15
   Guanine + Ribose 1-phosphate => Guanosine + Phosphate  (cytosol)
   Genes: ssa:SSA_2046 or scp:HMPREF0833_10408 or scp:HMPREF0833_10411

53. 2'-Deoxyadenosine 5'-monophosphate phosphohydrolase (rxn33474_c), EC 3.1.3.5
   dAMP + H2O => Phosphate + Deoxyadenosine  (cytosol)
   Genes: scf:Spaf_1712 or bih:BIP78_1623

54. Adenylylsulfate Kinase (rxn27688_c), EC 2.7.1.25
   ATP + APS <=> ADP + 3-phosphoadenylylsulfate + H+  (cytosol)
   Genes: bvl:BF3285c1_0489 or xau:Xaut_1400 or fer:FNB15_04195 or bob:GN304_01215 or rpd:RPD_1153 or gur:Gura_3828

55. Hypoxanthine Phosphoribosyltransferase (rxn32969_c), EC 2.4.2.8
   PRPP + HYXN => PPi + H+ + IMP  (cytosol)
   Genes: scp:HMPREF0833_11487

56. Xmp:Pyrophosphate Phosphoribosyltransferase (rxn33365_c), EC 2.4.2.22, 2.4.2.8
   PRPP + XAN => PPi + H+ + XMP  (cytosol)
   Genes: scp:HMPREF0833_11487 or scf:Spaf_1024 or pchi:PC41400_10305

57. ATP:carbamate phosphotransferase (rxn37674_c), EC 2.7.2.2
   ADP + 2 H+ + Carbamoylphosphate => ATP + CO2 + NH3  (cytosol)
   Genes: scp:HMPREF0833_10183

58. Adp-Ribose Pyrophosphatase (rxn28560_c), EC 3.6.1.-, 3.6.1.13, 3.6.1.21
   ADPribose + H2O => AMP + 2 H+ + ribose-5-phosphate  (cytosol)
   Genes: sula:BFU36_10370 or far:ABE41_012230 or scp:HMPREF0833_10146

59. Adenylokinase (rxn27685_c), EC 2.7.4.3
   ATP + AMP + H+ <=> 2 ADP  (cytosol)
   Genes: spn:SP_0231

60. Phosphoribosylaminoimidazole-Succinocarboxamide Synthetase (rxn37546_c), EC 6.3.2.6
   ATP + L-Aspartate + 5'-Phosphoribosyl-4-carboxy-5-aminoimidazole => ADP + Phosphate + 2 H+ + SAICAR  (cytosol)
   Genes: scp:HMPREF0833_11503

61. APS:ATP adenylyltransferase (rxn35431_c), EC 2.7.7.53
   ATP + APS => AppppA + Sulfate + H+  (cytosol)
   Genes: mmal:CKJ54_13250

62. Bis(5'-Nucleosyl)-Tetraphosphatase (Symmetrical) (rxn35438_c), EC 3.6.1.41
   H2O + AppppA <=> 2 ADP  (cytosol)
   Genes: bbag:E1O_21970

63. ADP:ATP adenylyltransferase (rxn35428_c), EC 2.7.7.53
   ATP + ADP => Phosphate + H+ + AppppA  (cytosol)
   Genes: mmal:CKJ54_13250

64. Glutamine Ribosylpyrophosphate 5-Phosphate Amidotransferase (rxn28100_c), EC 2.4.2.14
   H2O + L-Glutamine + PRPP => 5-Phosphoribosylamine + PPi + L-Glutamate + H+  (cytosol)
   Genes: std:SPPN_00770

65. Phosphoribosylglycinamide Synthetase (rxn27916_c), EC 6.3.4.13
   ATP + Glycine + 5-Phosphoribosylamine => ADP + Phosphate + H+ + GAR  (cytosol)
   Genes: seqi:A6J79_03185

Genes: cohn:KCTCHS21_35980, seqi:A6J79_08370, tbi:Tbis_2120, gtl:EP073_03100, saf:SULAZ_1426, ssa:SSA_2046, scp:HMPREF0833_10408, scp:HMPREF0833_10411, acu:Atc_2530, jpo:G7058_09485, sip:N597_02715, abi:Aboo_1160, scp:HMPREF0833_10199, ntr:B0W44_04475, pbq:C3V37_07720, scp:HMPREF0833_11032, htq:FRZ44_51300, aell:AELL_0502, scp:HMPREF0833_11511, scf:Spaf_1973, stf:Ssal_02128, ssr:SALIVB_0049, syf:Synpcc7942_2454, scp:HMPREF0833_11487, scp:HMPREF0833_10787, scf:Spaf_1024, pchi:PC41400_10305, scp:HMPREF0833_11512, lbo:LBWT_16550, same:SAMCFNEI73_pA0217, aba:Acid345_2395, bof:FQV39_14950, arp:NIES39_E02730, niy:FQ775_12095, lfs:HFV01_24045, smb:smi_0848, scf:Spaf_1039, nfv:FAH67_03180, scp:HMPREF0833_11466, stra:ATM98_07175, scp:HMPREF0833_10451, scp:HMPREF0833_11701, gao:A2G06_08380, bvl:BF3285c1_0489, xau:Xaut_1400, fer:FNB15_04195, bob:GN304_01215, rpd:RPD_1153, gur:Gura_3828, scf:Spaf_1712, bih:BIP78_1623, scp:HMPREF0833_10783, scp:HMPREF0833_10183, sula:BFU36_10370, far:ABE41_012230, scp:HMPREF0833_10146, spn:SP_0231, scp:HMPREF0833_11503, scf:Spaf_1023, mmal:CKJ54_13250, stf:Ssal_02137, scp:HMPREF0833_12010, scp:HMPREF0833_10250, bbag:E1O_21970, std:SPPN_00770, tav:G4V39_10830, seqi:A6J79_03185, scp:HMPREF0833_11504, ccoh:SAMEA4530647_0482